Phospholipid metabolism in Hansschlegelia zhihuaiae

Class: Lipid metabolism. Proteins placed by automatic annotation (unreviewed entries).

Member: acyl phosphate:glycerol-3-phosphate acyltransferase (EC 2.3.1.275). Genes: plsY (EK403_04440, A0A4Q0MLG4)
  an acyl phosphate + sn-glycerol 3-phosphate = a 1-acyl-sn-glycero-3-phosphate + phosphate [RHEA:34075]
Member: phosphate acyltransferase (EC 2.3.1.274). Genes: plsX (EK403_04565, A0A4Q0MLQ6)
  a fatty acyl-[ACP] + phosphate = an acyl phosphate + holo-[ACP] [RHEA:42292]
